# Ferroptosis - Falco peregrinus (peregrine falcon)
KEGG pathway fpg04216
Organism: Falco peregrinus (peregrine falcon) (Eukaryotes > Animals > Birds > Falconiformes)
Derived from the reference map by orthology, which does not show that the pathway is active here.
Class: Cellular Processes > Cell growth and death

## Interactions and regulation (reference wiring, genes placed by orthology)
  Erastin inhibits SLC7A11/101920940 [SLC7A11].
  Sorafenib (USAN/INN) inhibits SLC7A11/101920940 [SLC7A11].
  L-Glutamate inhibits SLC7A11/101920940 [SLC7A11].
  Sulfasalazine (USP/INN) inhibits SLC7A11/101920940 [SLC7A11].
  RSL3 inhibits GPX4.
  Fe3+ binds TF.
  TF binds TFRC.
  TFRC binds TF.
  PCBP2 binds Fe2+.
  VDAC2/VDAC3 indirectly activates Hydroxyl radical/Hydrogen peroxide.
  CYBB indirectly activates Hydroxyl radical/Hydrogen peroxide.
  Fe3+ binds FTH1.
  NCOA4 binds FTH1.

## Genes
  SLC7A11 (101916652): solute carrier family 7 member 11 [K13869]
  101920940: cystine/glutamate transporter-like [K13869]
  GCLC (101924789): glutamate-cysteine ligase catalytic subunit [K11204; EC 6.3.2.2]
  GCLM (101925004): glutamate-cysteine ligase modifier subunit [K11205]
  GSS (101924823): glutathione synthetase [K21456; EC 6.3.2.3]
  GPX4 (101916317): glutathione peroxidase 4 [K05361; EC 1.11.1.12]
  ACSL6 (101912585): acyl-CoA synthetase long-chain family member 6 [K01897; EC 6.2.1.3]
  ACSL5 (101912633): acyl-CoA synthetase long-chain family member 5 [K01897; EC 6.2.1.3]
  ACSL1 (101913870): acyl-CoA synthetase long-chain family member 1 [K01897; EC 6.2.1.3]
  ACSL4 (101914929): acyl-CoA synthetase long-chain family member 4 [K01897; EC 6.2.1.3]
  ACSL3 (101922059): acyl-CoA synthetase long-chain family member 3 [K01897; EC 6.2.1.3]
  LPCAT3 (101919880): lysophosphatidylcholine acyltransferase 3 [K13515; EC 2.3.1.23, 2.3.1.-]
  SAT1 (101922124): spermidine/spermine N1-acetyltransferase 1 [K00657; EC 2.3.1.57]
  TF (101910601): transferrin [K14736]
  TFRC (101918864): transferrin receptor [K06503]
  STEAP3 (101923383): STEAP3 metalloreductase [K10142; EC 1.16.1.-]
  SLC11A2 (101915138): solute carrier family 11 member 2 [K21398]
  SLC39A8 (101920184): solute carrier family 39 member 8 [K14714]
  SLC39A14 (101917676): solute carrier family 39 member 14 [K14720]
  PCBP2 (101912962): poly(rC) binding protein 2 [K13162]
  SLC40A1 (101912760): solute carrier family 40 member 1 [K14685]
  CP (101911680): ceruloplasmin [K13624; EC 1.16.3.1]
  FTH1 (101910956): ferritin heavy chain 1 [K00522; EC 1.16.3.1]
  MAP1LC3B (101910929): microtubule associated protein 1 light chain 3 beta [K10435]
  MAP1LC3C (101912927): microtubule associated protein 1 light chain 3 gamma [K10435]
  MAP1LC3A (101913520): dynein light chain roadblock-type 1 [K10435]
  101924258: microtubule-associated proteins 1A/1B light chain 3C-like [K10435]
  ATG5 (101913290): autophagy related 5 [K08339]
  ATG7 (101917711): ubiquitin-like modifier-activating enzyme ATG7 [K08337]
  NCOA4 (101919827): nuclear receptor coactivator 4 [K09289]
  PRNP (101921898): prion protein [K05634]
  HMOX1 (101915244): heme oxygenase 1 [K00510; EC 1.14.14.18]
  VDAC2 (101915240): voltage dependent anion channel 2 [K15040]
  VDAC3 (101915493): voltage dependent anion channel 3 [K15041]
  CYBB (101920108): cytochrome b-245 heavy chain [K21421; EC 1.-.-.-]
